Regulon: Scf00826.g22058 targets
Species: Utricularia gibba
Database: PlantRegMap
Method: promoter motif matches that lie in conserved elements or pass the FunTFBS conservation filter

Targets with a functional binding site (FunTFBS) (4):
Scf00089.g7886, Scf00001.g274, Scf00332.g15649, Scf00833.g22107

Targets with a motif in a conserved element (27):
Scf00293.g14837, Scf00200.g12353, Scf00039.g4546, Scf00180.g11700, Scf00002.g570, Scf00654.g20507, Scf00064.g6429, Scf00488.g18500, Scf00348.g15983, Scf01076.g23600, Scf00322.g15449, Scf01036.g23392, Scf00179.g11647, Scf00016.g2286, Scf00750.g21410, Scf00750.g21411, Scf01099.g23712, Scf00353.g16096, Scf00040.g4671, Scf00126.g9731, Scf00416.g17301, Scf00327.g15558, Scf00060.g6209, Scf00127.g9788, Scf00187.g11904,
Scf00453.g17927, Scf00048.g5293
